Organism: Musa balbisiana
Source: MbalbisianaCyc enzyme list, placed on PMN pathways by enzyme name (computationally predicted pathway/genome database)

Reactions in order:
1. spermidine + NAD+ => (E)-(4-aminobutylidene)(3-aminopropyl)amine + NADH + H+
   enzyme: deoxyhypusine synthase, encoded by ITC1587_BCHR10_G30500, ITC1587_BCHR6_G15777
2. (E)-(4-aminobutylidene)(3-aminopropyl)amine + a [deoxyhypusine synthase]-L-lysine => a [deoxyhypusine synthase]-N-(4-aminobutylidene)-lysine + propane-1,3-diamine
   enzyme: deoxyhypusine synthase, encoded by ITC1587_BCHR10_G30500, ITC1587_BCHR6_G15777
3. a [deoxyhypusine synthase]-N-(4-aminobutylidene)-lysine + an [eIF5A-precursor]-lysine => an [eIF5A-precursor]-N-(4-aminobutylidene)-lysine + a [deoxyhypusine synthase]-L-lysine + H+
   enzyme: deoxyhypusine synthase, encoded by ITC1587_BCHR10_G30500, ITC1587_BCHR6_G15777
4. an [eIF5A-precursor]-N-(4-aminobutylidene)-lysine + NADH + H+ => an [eIF5A-precursor]-deoxyhypusine + NAD+
   enzyme: deoxyhypusine synthase, encoded by ITC1587_BCHR10_G30500, ITC1587_BCHR6_G15777
5. an [eIF5A-precursor]-deoxyhypusine + dioxygen + a reduced two electron carrier => an [eIF5A]-hypusine + H2O + an oxidized electron carrier (EC 1.14.99.29)
   enzyme: deoxyhypusine hydroxylase, encoded by ITC1587_BCHRUN_RANDOM_G35871

Genes (3): ITC1587_BCHR10_G30500, ITC1587_BCHR6_G15777, ITC1587_BCHRUN_RANDOM_G35871

The pathway described above is: hypusine biosynthesis

Identifier: PWY-5905
Pathway class: Modification of Amino Acid Within Proteins
Evidence in the reference record: computational

Summary (from the reference record of this pathway):
The eucaryotic translation initiation factor 5A (elF-5A) present in all eucaryotic cells undergo post translational modification to become activate, which then participates in the initiation of protein synthesis. The elF-5A modification involves the addition of a butylamine residue derived from spermidine to a highly conserved lysine in the elF-5A [PMID 11278418]. This results in the formation of an unusual amino acid called hypusine and yields the activated elF-5A. The biosynthesis of hypusine occurs exclusively in this protein by two enzymatic steps, the first being deoxyhypusine synthase and the second being deoxyhypusine hydroxylase [PMID 10542236]. The biosynthesis of hypusine involves two enzymatic steps, the first of these enzymes have been isolated and characterized from several plants and homologue's for the second have been identified in Arabidopsis and Oryza genome sequence, though their isolation has not been done yet. In tomato, the finding that there is an increase in the abundance of DHS mRNA as well as elf5A mRNA senescing flowers and fruits as well as environmentally stressed leaves indicates that this enzyme plays a role in programmed cell death [PMID 11278418]. The antisense suppression of deoxyhypusine synthase in tomato dealys fruit softening and alters growth and development [PMID 15951486]. The biosynthesis of hypusine is found in eukaryotes and the DHS and DOHH enzymes are highly conserved indicating that the fundamental cellular function of elF5A is maintained in mammalian cell proliferation. The strict substrate specificity for hypusine modification provides a window for drug targeting of the enzymes involved in biosynthesis particularly in aberrant cell proliferation [PMID 17476569].
